# Phenazine biosynthesis - Dactylosporangium fulvum
KEGG pathway dfu00405
Organism: Dactylosporangium fulvum (Prokaryotes > Bacteria > Actinomycetota > Dactylosporangium)
Genes are placed on KEGG's reference pathway by orthology. The organism may not use every step.
Class: Metabolism > Biosynthesis of other secondary metabolites

Reactions:
- Chorismate => 2-Amino-2-deoxyisochorismate. 2-Amino-2-deoxyisochorismate + L-Glutamate <=> Chorismate + L-Glutamine (R08956, EC 2.6.1.86). Catalysed by 2-amino-4-deoxychorismate synthase: Dfulv_10425, Dfulv_24070, Dfulv_30535.
- 2-Amino-2-deoxyisochorismate => (5S,6S)-6-Amino-5-hydroxycyclohexa-1,3-diene-1-carboxylate. 2-Amino-2-deoxyisochorismate + H2O <=> (5S,6S)-6-Amino-5-hydroxycyclohexa-1,3-diene-1-carboxylate + Pyruvate (R11463, EC 3.3.2.15). Catalysed by trans-2,3-dihydro-3-hydroxyanthranilic acid synthase: Dfulv_24065.
- (5S,6S)-6-Amino-5-hydroxycyclohexa-1,3-diene-1-carboxylate <=> (1R,6S)-6-Amino-5-oxocyclohex-2-ene-1-carboxylate (R09707, EC 5.3.3.17). Catalysed by trans-2,3-dihydro-3-hydroxyanthranilate isomerase: Dfulv_04460, Dfulv_40555.
- Chorismate => Anthranilate. Chorismate + L-Glutamine <=> Anthranilate + Pyruvate + L-Glutamate (R00986, EC 4.1.3.27). Catalysed by anthranilate synthase component I: Dfulv_38695; anthranilate synthase component II: Dfulv_33870.
